# Biotin metabolism - Campylobacter sputorum
KEGG pathway cspf00780
Organism: Campylobacter sputorum (Prokaryotes > Bacteria > Campylobacterota > Campylobacter)
Genes are placed on KEGG's reference pathway by orthology. The organism may not use every step.
Class: Metabolism > Metabolism of cofactors and vitamins

Biotin (vitamin H or vitamin B7) is the essential cofactor of biotin-dependent carboxylases, such as pyruvate carboxylase and acetyl-CoA carboxylase. Mammals cannot synthesize biotin, while in bacteria, fungi, and plants it is synthesized from pimelate thioester through different pathways. In E. coli and many organisms, pimelate thioester is derived from malonyl-ACP. The pathway starts with the methylation to malonyl-ACP methyl ester, followed by the fatty acid chain elongation cycle to form pimeloyl-ACP methyl ester, which is then demethylated to form pimeloyl-ACP. Pimeloyl-ACP is converted to biotin through the final four steps in the biotin bicyclic ring assembly, which are conserved among biotin-producing organisms. In B. subtilis, biotin is derived from pimeloyl-ACP formed by oxidative cleavage of long-chain acyl-ACPs. Some bacteria synthesize biotin from pimeloyl-CoA derived from pimelate. Biotin is covalently attached to biotin-dependent carboxylase by biotin protein ligase, also known as holocarboxylase synthase in mammals, to form an active holocarboxylase. After degradation of the biotinylated carboxylase into biocytin, it is further degraded by biotinidase to release free biotin, which is recycled in holocarboxylase synthesis. Biotin is catabolized by beta-oxidation of the valeric acid side chain or oxidation of sulfur in the heterocyclic ring.

Pimeloyl-ACP biosynthesis, BioC-BioH pathway, malonyl-ACP => pimeloyl-ACP (module M00572, partly present)
(1) Malonyl-[acyl-carrier protein] => Malonyl-[acp] methyl ester. S-Adenosyl-L-methionine + Malonyl-[acyl-carrier protein] <=> S-Adenosyl-L-homocysteine + Malonyl-[acp] methyl ester (R09543, EC 2.1.1.197). Catalysed by malonyl-CoA O-methyltransferase: bioC (CSF_0549).
(2) Malonyl-[acp] methyl ester => 3-Ketoglutaryl-[acp] methyl ester. Malonyl-[acp] methyl ester + Malonyl-[acyl-carrier protein] <=> 3-Ketoglutaryl-[acp] methyl ester + CO2 + Acyl-carrier protein (R10115, EC 2.3.1.179). Catalysed by 3-oxoacyl-[acyl-carrier-protein] synthase II: fabF (CSF_1352).
(3) 3-Ketoglutaryl-[acp] methyl ester => 3-Hydroxyglutaryl-[acp] methyl ester. 3-Ketoglutaryl-[acp] methyl ester + NADPH + H+ <=> 3-Hydroxyglutaryl-[acp] methyl ester + NADP+ (R10116, EC 1.1.1.100). Catalysed by 3-oxoacyl-[acyl-carrier protein] reductase: fabG (CSF_1354), CSF_1629.
(4) 3-Hydroxyglutaryl-[acp] methyl ester => Enoylglutaryl-[acp] methyl ester. 3-Hydroxyglutaryl-[acp] methyl ester <=> Enoylglutaryl-[acp] methyl ester + H2O (R10117, EC 4.2.1.59). Catalysed by 3-hydroxyacyl-[acyl-carrier-protein] dehydratase: fabZ (CSF_0410).
(5) Enoylglutaryl-[acp] methyl ester => Glutaryl-[acp] methyl ester. Reaction R10118. No gene is listed for this step.
(6) Glutaryl-[acp] methyl ester => 3-Ketopimeloyl-[acp] methyl ester. Glutaryl-[acp] methyl ester + Malonyl-[acyl-carrier protein] <=> 3-Ketopimeloyl-[acp] methyl ester + CO2 + Acyl-carrier protein (R10119, EC 2.3.1.179). Catalysed by 3-oxoacyl-[acyl-carrier-protein] synthase II: fabF.
(7) 3-Ketopimeloyl-[acp] methyl ester => 3-Hydroxypimeloyl-[acp] methyl ester. 3-Ketopimeloyl-[acp] methyl ester + NADPH + H+ <=> 3-Hydroxypimeloyl-[acp] methyl ester + NADP+ (R10120, EC 1.1.1.100). Catalysed by 3-oxoacyl-[acyl-carrier protein] reductase: fabG, CSF_1629.
(8) 3-Hydroxypimeloyl-[acp] methyl ester => Enoylpimeloyl-[acp] methyl ester. 3-Hydroxypimeloyl-[acp] methyl ester <=> Enoylpimeloyl-[acp] methyl ester + H2O (R10121, EC 4.2.1.59). Catalysed by 3-hydroxyacyl-[acyl-carrier-protein] dehydratase: fabZ.
(9) Enoylpimeloyl-[acp] methyl ester => Pimeloyl-[acyl-carrier protein] methyl ester. Reaction R10122. No gene is listed for this step.
(10) Pimeloyl-[acyl-carrier protein] methyl ester => Pimeloyl-[acyl-carrier protein]. Pimeloyl-[acyl-carrier protein] methyl ester + H2O <=> Pimeloyl-[acyl-carrier protein] + Methanol (R09725, EC 3.1.1.85). Catalysed by pimeloyl-[acyl-carrier protein] methyl ester esterase: CSF_0548.

Biotin biosynthesis, pimeloyl-ACP/CoA => biotin (module M00123, partly present)
(1) Pimeloyl-[acyl-carrier protein] => 8-Amino-7-oxononanoate. Pimeloyl-[acyl-carrier protein] + L-Alanine <=> 8-Amino-7-oxononanoate + Acyl-carrier protein + CO2 (R10124, EC 2.3.1.47). Catalysed by 8-amino-7-oxononanoate synthase: bioF (CSF_0547).
(2) New starting compound: Pimeloyl-CoA => 8-Amino-7-oxononanoate. Pimeloyl-CoA + L-Alanine <=> 8-Amino-7-oxononanoate + CoA + CO2 (R03210, EC 2.3.1.47). Catalysed by 8-amino-7-oxononanoate synthase: bioF.
(3) 8-Amino-7-oxononanoate => 7,8-Diaminononanoate. S-Adenosyl-L-methionine + 8-Amino-7-oxononanoate <=> S-Adenosyl-4-methylthio-2-oxobutanoate + 7,8-Diaminononanoate (R03231, EC 2.6.1.62). Catalysed by adenosylmethionine---8-amino-7-oxononanoate aminotransferase: bioAD (CSF_0660).
(4) 7,8-Diaminononanoate => Dethiobiotin. Reaction R03182. No gene is listed for this step.
(5) Dethiobiotin => Biotin. Dethiobiotin + Sulfur donor + 2 S-Adenosyl-L-methionine + 2 e- + 2 H+ <=> Biotin + 2 L-Methionine + 2 5'-Deoxyadenosine (R01078, EC 2.8.1.6). Catalysed by biotin synthase: bioB (CSF_1641).

Further reactions
* Biotin => Biotinyl-5'-AMP. ATP + Biotin <=> Diphosphate + Biotinyl-5'-AMP (R01074, EC 6.3.4.15). Catalysed by BirA family transcriptional regulator, biotin operon repressor / biotin---[acetyl-CoA-carboxylase] ligase: birA (CSF_1689).
* Biotinyl-5'-AMP => Holo-[carboxylase]. Biotinyl-5'-AMP + Apo-[carboxylase] <=> AMP + Holo-[carboxylase] (R05145, EC 6.3.4.15). Catalysed by BirA family transcriptional regulator, biotin operon repressor / biotin---[acetyl-CoA-carboxylase] ligase: birA.

Compounds on the reference map, across all species
L-Lysine; Urea; Biotin; 7,8-Diaminononanoate; Pimeloyl-CoA; 8-Amino-7-oxononanoate; Malonyl-[acyl-carrier protein]; Biotinyl-CoA; Dethiobiotin; Pimelate; Biocytin; Biotinyl-5'-AMP; Holo-[carboxylase]; Malonyl-[acp] methyl ester; Pimeloyl-[acyl-carrier protein]; Pimeloyl-[acyl-carrier protein] methyl ester; 3-Ketoglutaryl-[acp] methyl ester; 3-Hydroxyglutaryl-[acp] methyl ester; Enoylglutaryl-[acp] methyl ester; Glutaryl-[acp] methyl ester; 3-Ketopimeloyl-[acp] methyl ester; 3-Hydroxypimeloyl-[acp] methyl ester; Enoylpimeloyl-[acp] methyl ester; Bisnorbiotin; Tetranorbiotin; Biotin sulfoxide; Biotin sulfone; Long-chain acyl-[acyl-carrier protein]; 8-Amino-7-(carboxyamino)nonanoate

Related pathways
* Fatty acid biosynthesis; Lysine degradation
